Terpenoid backbone biosynthesis - Salicibibacter cibi
KEGG pathway scib00900
Organism: Salicibibacter cibi (Prokaryotes > Bacteria > Bacilli > Salicibibacter)
Derived from the reference map by orthology, which does not show that the pathway is active here.
Class: Metabolism > Metabolism of terpenoids and polyketides

Terpenoids, also known as isoprenoids, are a large class of natural products consisting of isoprene (C5) units. There are two biosynthetic pathways, the mevalonate pathway and the non-mevalonate pathway or the MEP/DOXP pathway, for the terpenoid building blocks: isopentenyl diphosphate (IPP) and dimethylallyl diphosphate (DMAPP). The action of prenyltransferases then generates higher-order building blocks: geranyl diphosphate (GPP), farsenyl diphosphate (FPP), and geranylgeranyl diphosphate (GGPP), which are the precursors of monoterpenoids (C10), sesquiterpenoids (C15), and diterpenoids (C20), respectively. Condensation of these building blocks gives rise to the precursors of sterols (C30) and carotenoids (C40). The MEP/DOXP pathway is absent in higher animals and fungi, but in green plants the MEP/DOXP and mevalonate pathways co-exist in separate cellular compartments. The MEP/DOXP pathway, operating in the plastids, is responsible for the formation of essential oil monoterpenes and linalyl acetate, some sesquiterpenes, diterpenes, and carotenoids and phytol. The mevalonate pathway, operating in the cytosol, gives rise to triterpenes, sterols, and most sesquiterpenes.

[C5 isoprenoid biosynthesis, non-mevalonate pathway (module M00096, partly present)]
Step 1: D-Glyceraldehyde 3-phosphate + Pyruvate <=> 1-Deoxy-D-xylulose 5-phosphate. Pyruvate + D-Glyceraldehyde 3-phosphate <=> 1-Deoxy-D-xylulose 5-phosphate + CO2 (R05636, EC 2.2.1.7). Catalysed by 1-deoxy-D-xylulose-5-phosphate synthase: HUG20_07705.
Step 2: 1-Deoxy-D-xylulose 5-phosphate => 2-C-Methyl-D-erythritol 4-phosphate. 2-C-Methyl-D-erythritol 4-phosphate + NADP+ <=> 1-Deoxy-D-xylulose 5-phosphate + NADPH + H+ (R05688, EC 1.1.1.267). Catalysed by 1-deoxy-D-xylulose-5-phosphate reductoisomerase: HUG20_10225.
Step 3: 2-C-Methyl-D-erythritol 4-phosphate => 4-(Cytidine 5'-diphospho)-2-C-methyl-D-erythritol. 2-C-Methyl-D-erythritol 4-phosphate + CTP <=> 4-(Cytidine 5'-diphospho)-2-C-methyl-D-erythritol + Diphosphate (R05633, EC 2.7.7.60). Catalysed by 2-C-methyl-D-erythritol 4-phosphate cytidylyltransferase: ispD (HUG20_00680).
Step 4: 4-(Cytidine 5'-diphospho)-2-C-methyl-D-erythritol => 2-Phospho-4-(cytidine 5'-diphospho)-2-C-methyl-D-erythritol. 4-(Cytidine 5'-diphospho)-2-C-methyl-D-erythritol + ATP <=> 2-Phospho-4-(cytidine 5'-diphospho)-2-C-methyl-D-erythritol + ADP (R05634, EC 2.7.1.148). Catalysed by 4-diphosphocytidyl-2-C-methyl-D-erythritol kinase: HUG20_00355.
Step 5: 2-Phospho-4-(cytidine 5'-diphospho)-2-C-methyl-D-erythritol => 2-C-Methyl-D-erythritol 2,4-cyclodiphosphate. 2-Phospho-4-(cytidine 5'-diphospho)-2-C-methyl-D-erythritol <=> 2-C-Methyl-D-erythritol 2,4-cyclodiphosphate + CMP (R05637, EC 4.6.1.12). Catalysed by 2-C-methyl-D-erythritol 2,4-cyclodiphosphate synthase: HUG20_00685.
Step 6: 2-C-Methyl-D-erythritol 2,4-cyclodiphosphate => 1-Hydroxy-2-methyl-2-butenyl 4-diphosphate. 2-C-Methyl-D-erythritol 2,4-cyclodiphosphate + 2 Reduced ferredoxin <=> 1-Hydroxy-2-methyl-2-butenyl 4-diphosphate + H2O + 2 Oxidized ferredoxin (R08689, EC 1.17.7.1). Catalysed by (E)-4-hydroxy-3-methylbut-2-enyl-diphosphate synthase: ispG (HUG20_07325). Alternatively: 1-Hydroxy-2-methyl-2-butenyl 4-diphosphate + H2O + Oxidized flavodoxin <=> 2-C-Methyl-D-erythritol 2,4-cyclodiphosphate + Reduced flavodoxin (R10859, EC 1.17.7.3). Catalysed by (E)-4-hydroxy-3-methylbut-2-enyl-diphosphate synthase: ispG.
Step 7: 1-Hydroxy-2-methyl-2-butenyl 4-diphosphate => Isopentenyl diphosphate. 1-Hydroxy-2-methyl-2-butenyl 4-diphosphate + 2 Reduced ferredoxin + 2 H+ <=> Isopentenyl diphosphate + 2 Oxidized ferredoxin + H2O (R05884, EC 1.17.7.4). Catalysed by 4-hydroxy-3-methylbut-2-en-1-yl diphosphate reductase: HUG20_07275.
Step 8: Isopentenyl diphosphate <=> Dimethylallyl diphosphate. Reaction R01123. No gene is listed for this step.

[C10-C20 isoprenoid biosynthesis, bacteria (module M00364, partly present)]
Step 1: Dimethylallyl diphosphate + Isopentenyl diphosphate => Geranyl diphosphate. Dimethylallyl diphosphate + Isopentenyl diphosphate <=> Diphosphate + Geranyl diphosphate (R01658, EC 2.5.1.1). Catalysed by geranylgeranyl diphosphate synthase, type II: HUG20_07700.
Step 2: Geranyl diphosphate + Isopentenyl diphosphate => trans,trans-Farnesyl diphosphate. Geranyl diphosphate + Isopentenyl diphosphate <=> Diphosphate + trans,trans-Farnesyl diphosphate (R02003, EC 2.5.1.10). Catalysed by geranylgeranyl diphosphate synthase, type II: HUG20_07700.
Step 3: trans,trans-Farnesyl diphosphate + Isopentenyl diphosphate => Geranylgeranyl diphosphate. trans,trans-Farnesyl diphosphate + Isopentenyl diphosphate <=> Diphosphate + Geranylgeranyl diphosphate (R02061, EC 2.5.1.29). Catalysed by geranylgeranyl diphosphate synthase, type II: HUG20_07700.

[Further reactions]
  Acetyl-CoA <=> Acetoacetyl-CoA. 2 Acetyl-CoA <=> CoA + Acetoacetyl-CoA (R00238, EC 2.3.1.9). Catalysed by acetyl-CoA C-acetyltransferase: HUG20_09510, HUG20_10445, HUG20_10555, HUG20_10595, HUG20_10630, HUG20_11705, HUG20_11895, HUG20_18330.
  trans-Anhydromevalonate 5-phosphate => Isopentenyl phosphate. trans-Anhydromevalonate 5-phosphate <=> Isopentenyl phosphate + CO2 (R12895, EC 4.1.1.126). Catalysed by flavin prenyltransferase: HUG20_08155, HUG20_14770.
  1-Hydroxy-2-methyl-2-butenyl 4-diphosphate => Dimethylallyl diphosphate. Dimethylallyl diphosphate + 2 Oxidized ferredoxin + H2O <=> 1-Hydroxy-2-methyl-2-butenyl 4-diphosphate + 2 Reduced ferredoxin + 2 H+ (R08210, EC 1.17.7.4). Catalysed by 4-hydroxy-3-methylbut-2-en-1-yl diphosphate reductase: HUG20_07275.
  trans,trans-Farnesyl diphosphate => di-trans,poly-cis-Undecaprenyl diphosphate. trans,trans-Farnesyl diphosphate + 8 Isopentenyl diphosphate <=> di-trans,poly-cis-Undecaprenyl diphosphate + 8 Diphosphate (R06447, EC 2.5.1.31). Catalysed by undecaprenyl diphosphate synthase: HUG20_10235.
  trans,trans-Farnesyl diphosphate => all-trans-Heptaprenyl diphosphate. trans,trans-Farnesyl diphosphate + 4 Isopentenyl diphosphate <=> all-trans-Heptaprenyl diphosphate + 4 Diphosphate (R09247, EC 2.5.1.30). Catalysed by heptaprenyl diphosphate synthase component 1: HUG20_08140; heptaprenyl diphosphate synthase component 2: HUG20_08165.

[Compounds on the reference map, across all species]
Pyruvate; Acetyl-CoA; D-Glyceraldehyde 3-phosphate; Isopentenyl diphosphate; Dimethylallyl diphosphate; Acetoacetyl-CoA; Geranyl diphosphate; Geranylgeranyl diphosphate; (S)-3-Hydroxy-3-methylglutaryl-CoA; (R)-Mevalonate; trans,trans-Farnesyl diphosphate; (R)-5-Phosphomevalonate; (2E,6E)-Farnesol; (R)-5-Diphosphomevalonate; all-trans-Hexaprenyl diphosphate; cis-1,4-Polyisoprene; 2-trans,6-trans-Farnesal; all-trans-Nonaprenyl diphosphate; all-trans-Octaprenyl diphosphate; all-trans-Heptaprenyl diphosphate; Protein C-terminal S-farnesyl-L-cysteine; di-trans,poly-cis-Undecaprenyl diphosphate; Protein C-terminal S-farnesyl-L-cysteine methyl ester; Phytyl diphosphate; ditrans,polycis-Polyprenyl diphosphate; Polyprenol; 2-C-Methyl-D-erythritol 4-phosphate; 4-(Cytidine 5'-diphospho)-2-C-methyl-D-erythritol; 2-Phospho-4-(cytidine 5'-diphospho)-2-C-methyl-D-erythritol; 1-Deoxy-D-xylulose 5-phosphate; 2-C-Methyl-D-erythritol 2,4-cyclodiphosphate; 1-Hydroxy-2-methyl-2-butenyl 4-diphosphate; Isoprene; 2-cis,6-trans-Farnesyl diphosphate; all-trans-Decaprenyl diphosphate; trans,octacis-Decaprenyl diphosphate; Farnesylcysteine; 2-cis,6-cis-Farnesyl diphosphate; tritrans,heptacis-Undecaprenyl diphosphate; trans,polycis-Polyprenyl diphosphate; S-Farnesyl protein; trans,trans-Farnesyl phosphate; Isopentenyl phosphate; (R)-Mevalonate 3-phosphate; (R)-Mevalonate 3,5-bisphosphate; trans-Anhydromevalonate 5-phosphate

[Related pathways]
  Glycolysis / Gluconeogenesis; Ubiquinone and other terpenoid-quinone biosynthesis; Cysteine and methionine metabolism
